Organism: Streptomyces aidingensis. Proteins placed by automatic annotation (unreviewed entries).

Sub-pathway: AMP from IMP
Step 1 of 2: adenylosuccinate synthase (EC 6.3.4.4). Genes: purA (SAMN05421773_110199, A0A1I1Q120)
  IMP + L-aspartate + GTP = N(6)-(1,2-dicarboxyethyl)-AMP + GDP + phosphate + 2 H(+) [RHEA:15753]
Step 2 of 2: adenylosuccinate lyase (EC 4.3.2.2). Genes: SAMN05421773_109197 (A0A1I1PP09)
  N(6)-(1,2-dicarboxyethyl)-AMP = fumarate + AMP [RHEA:16853]
  (2S)-2-[5-amino-1-(5-phospho-beta-D-ribosyl)imidazole-4-carboxamido]succinate = 5-amino-1-(5-phospho-beta-D-ribosyl)imidazole-4-carboxamide + fumarate [RHEA:23920]

Pathway: AMP biosynthesis via de novo pathway (purine metabolism) in Streptomyces aidingensis.
